Organism: Rattus norvegicus
EC: 4.1.1.22
Copies in the complex: 2

## Function
Catalyzes the biosynthesis of histamine from histidine.

## Reactions catalysed
L-Glutamic acid => γ-Aminobutyric acid + Carbon dioxide
L-Aspartic acid => β-Alanine + Carbon dioxide
3-Sulfinoalanine => Hypotaurine + Carbon dioxide
Cysteic acid => Taurine + Carbon dioxide

Enzyme or complex: Glutamate decarboxylase 1 (Histidine decarboxylase, Hdc, UniProt P16453)